Organism: Gordonia insulae. Proteins placed by automatic annotation (unreviewed entries).

Sub-pathway: spermidine from putrescine
Step 1 of 1: spermidine synthase (EC 2.5.1.16). Genes: speE_2 (D7316_02771, A0A3G8JPU0)
  S-adenosyl 3-(methylsulfanyl)propylamine + putrescine = S-methyl-5'-thioadenosine + spermidine + H(+) [RHEA:12721]

Pathway: spermidine biosynthesis (amine and polyamine biosynthesis) in Gordonia insulae.
